One subsystem of Hydrogenophaga_aromaticivorans_glc_nh3 (FreilichLab/Supplementary_methanogenesis), a genome-scale metabolic model of Hydrogenophaga aromaticivorans: 8 reactions and 10 genes.
The model file names no subsystems; reactions are grouped by the subsystem or pathway that their identifiers have in BiGG, VMH, KEGG or MetaCyc, so a group may be only a fragment of its pathway.

- 2-Oxobutyrate + NADH + CO2 <=> D-erythro-3-Methylmalate + NAD in the cytosol_0. 2R 3S 3 methylmalate NAD plus oxidoreductase (EC 1.1.1.85), encoded by fig_6666666_941697_peg_2156.
- NAD + 3-Isopropylmalate <=> 2-isopropyl-3-oxosuccinate + H+ + NADH in the cytosol_0. 3-Isopropylmalate:NAD+ oxidoreductase (EC 1.1.1.85), encoded by fig_6666666_941697_peg_2156.
- 2-isopropyl-3-oxosuccinate + H+ => CO2 + 4MOP in the cytosol_0. 2-Oxo-4-methyl-3-carboxypentanoate decarboxylation, encoded by fig_6666666_941697_peg_2156.
- Pyruvate + L-Valine <=> 3-Methyl-2-oxobutanoate + L-Alanine in the cytosol_0. L-Valine:pyruvate aminotransferase (EC 2.6.1.66), encoded by fig_6666666_941697_peg_1886.
- Acetyl-CoA + 3-Methyl-2-oxobutanoate + H2O => H+ + 2-Isopropylmalate + CoA in the cytosol_0. acetyl CoA 3 methyl 2 oxobutanoate C acetyltransferase thioester hydrolysing carboxymethyl forming (EC 2.3.3.13, 4.1.3.12), encoded by fig_6666666_941697_peg_1536 or fig_6666666_941697_peg_3231.
- 2-Isopropylmalate <=> 2-Isopropylmaleate + H2O in the cytosol_0. 2-Isopropylmalate hydro-lyase (EC 4.2.1.33), encoded by fig_6666666_941697_peg_1131 or fig_6666666_941697_peg_1130 or fig_6666666_941697_peg_2159 or fig_6666666_941697_peg_2157.
- 3-Isopropylmalate <=> 2-Isopropylmaleate + H2O in the cytosol_0. 3-Isopropylmalate hydro-lyase (EC 4.2.1.33), encoded by fig_6666666_941697_peg_1131 or fig_6666666_941697_peg_1130 or fig_6666666_941697_peg_2159 or fig_6666666_941697_peg_2157.
- 2,3-Dihydroxy-3-methylvalerate => 3MOP + H2O in the cytosol_0. 2 3 Dihydroxy 3 methylpentanoate hydro lyase (EC 4.2.1.9), encoded by fig_6666666_941697_peg_1729 or fig_6666666_941697_peg_1730.

Genes: fig_6666666_941697_peg_2156, fig_6666666_941697_peg_1131, fig_6666666_941697_peg_1130, fig_6666666_941697_peg_2159, fig_6666666_941697_peg_2157, fig_6666666_941697_peg_1536, fig_6666666_941697_peg_3231, fig_6666666_941697_peg_1886, fig_6666666_941697_peg_1729, fig_6666666_941697_peg_1730

Subsystem: Valine, leucine and isoleucine biosynthesis